One subsystem of EMBL GEMs Salinarimonas rosea DSM 21201, a genome-scale metabolic model of Salinarimonas rosea DSM 21201: 53 reactions and 30 genes.
The model file names no subsystems; reactions are grouped by the subsystem or pathway that their identifiers have in BiGG, VMH, KEGG or MetaCyc, so a group may be only a fragment of its pathway.

1. Acyl-CoA dehydrogenase (butanoyl-CoA), EC 1.3.99.3
   Butanoyl-CoA + Flavin adenine dinucleotide oxidized <-> Crotonoyl-CoA + Flavin adenine dinucleotide reduced  (cytosol)
   Genes: WP_029029488.1 or WP_029030168.1 or WP_029032366.1 or WP_029032672.1

2. 3-hydroxyacyl-CoA dehydratase (3-hydroxybutanoyl-CoA), EC 4.2.1.55
   (S)-3-Hydroxybutanoyl-CoA <-> Crotonoyl-CoA + H2O  (cytosol)
   Genes: WP_029029804.1 or WP_029031209.1 or WP_029031352.1 or WP_029032239.1 or WP_029032365.1 or WP_084327357.1

3. Acyl-CoA dehydrogenase (hexanoyl-CoA), EC 1.3.99.3
   Flavin adenine dinucleotide oxidized + Hexanoyl-CoA (n-C6:0CoA) <-> Flavin adenine dinucleotide reduced + Trans-Hex-2-enoyl-CoA  (cytosol)
   Genes: WP_029029488.1 or WP_029030168.1 or WP_029032366.1 or WP_029032672.1

4. 3-hydroxyacyl-CoA dehydratase (3-hydroxyhexanoyl-CoA), EC 4.2.1.74
   (S)-3-Hydroxyhexanoyl-CoA <-> H2O + Trans-Hex-2-enoyl-CoA  (cytosol)
   Genes: WP_029029804.1 or WP_029031352.1 or WP_029032239.1 or WP_029032365.1 or WP_084327357.1

5. Acyl-CoA dehydrogenase (octanoyl-CoA), EC 1.3.99.3
   Flavin adenine dinucleotide oxidized + Octanoyl-CoA (n-C8:0CoA) <-> Flavin adenine dinucleotide reduced + Trans-Oct-2-enoyl-CoA  (cytosol)
   Genes: WP_029029488.1 or WP_029030168.1 or WP_029032366.1 or WP_029032672.1

6. 3-hydroxyacyl-CoA dehydratase (3-hydroxyoctanoyl-CoA), EC 4.2.1.74
   (S)-3-Hydroxyoctanoyl-CoA <-> H2O + Trans-Oct-2-enoyl-CoA  (cytosol)
   Genes: WP_029029804.1 or WP_029031352.1 or WP_029032239.1 or WP_029032365.1 or WP_084327357.1

7. Acyl-CoA dehydrogenase (dodecanoyl-CoA), EC 1.3.99.3
   Dodecanoyl-CoA (n-C12:0CoA) + Flavin adenine dinucleotide oxidized -> Trans-Dodec-2-enoyl-CoA + Flavin adenine dinucleotide reduced  (cytosol)
   Genes: WP_029029488.1 or WP_029030168.1 or WP_029032366.1 or WP_029032672.1

8. 3-hydroxyacyl-CoA dehydratase (3-hydroxydodecanoyl-CoA), EC 4.2.1.74
   (S)-3-Hydroxydodecanoyl-CoA <-> Trans-Dodec-2-enoyl-CoA + H2O  (cytosol)
   Genes: WP_029029804.1 or WP_029031352.1 or WP_029032239.1 or WP_029032365.1 or WP_084327357.1

9. Acyl-CoA dehydrogenase (tetradecanoyl-CoA), EC 1.3.99.3
   Flavin adenine dinucleotide oxidized + Tetradecanoyl-CoA (n-C14:0CoA) <-> Flavin adenine dinucleotide reduced + Trans-Tetradec-2-enoyl-CoA  (cytosol)
   Genes: WP_029029488.1 or WP_029030168.1 or WP_029032366.1 or WP_029032672.1

10. 3-cis-2-trans-enoyl-CoA isomerase, EC 5.3.3.8
   Tetradecenoyl-CoA (n-C14:1CoA) <-> Trans-Tetradec-2-enoyl-CoA  (cytosol)
   Genes: WP_029029804.1 or WP_029031352.1 or WP_029032365.1 or WP_084327357.1 or WP_084327421.1

11. 3-hydroxyacyl-CoA dehydratase (3-hydroxytetradecanoyl-CoA), EC 4.2.1.74
   (S)-3-Hydroxytetradecanoyl-CoA <-> H2O + Trans-Tetradec-2-enoyl-CoA  (cytosol)
   Genes: WP_029029804.1 or WP_029031352.1 or WP_029032239.1 or WP_029032365.1 or WP_084327357.1

12. Acyl-CoA dehydrogenase (octadecanoyl-CoA)
   Flavin adenine dinucleotide oxidized + Stearoyl-CoA (n-C18:0CoA) <-> Flavin adenine dinucleotide reduced + Trans-Octadec-2-enoyl-CoA  (cytosol)
   Genes: WP_029029488.1 or WP_029030168.1 or WP_029032366.1 or WP_029032672.1

13. 3-cis-2-trans-enoyl-CoA isomerase, EC 5.3.3.8
   Octadecenoyl-CoA (n-C18:1CoA) <-> Trans-Octadec-2-enoyl-CoA  (cytosol)
   Genes: WP_029029804.1 or WP_029031352.1 or WP_029032365.1 or WP_084327357.1 or WP_084327421.1

14. 3-hydroxyacyl-CoA dehydratase (3-hydroxyoctadecanoyl-CoA), EC 4.2.1.134
   (S)-3-Hydroxyoctadecanoyl-CoA <-> H2O + Trans-Octadec-2-enoyl-CoA  (cytosol)
   Genes: WP_029029804.1 or WP_029031352.1 or WP_029032365.1 or WP_084327357.1

15. 3-cis-2-trans-enoyl-CoA isomerase, EC 5.3.3.8
   Hexadecenoyl-CoA (n-C16:1CoA) <-> Trans-Hexadec-2-enoyl-CoA  (cytosol)
   Genes: WP_029029804.1 or WP_029031352.1 or WP_029032365.1 or WP_084327357.1 or WP_084327421.1

16. Acyl-CoA dehydrogenase (hexadecanoyl-CoA), EC 1.3.99.3
   Flavin adenine dinucleotide oxidized + Palmitoyl-CoA (n-C16:0CoA) <-> Flavin adenine dinucleotide reduced + Trans-Hexadec-2-enoyl-CoA  (cytosol)
   Genes: WP_029029488.1 or WP_029030168.1 or WP_029032366.1 or WP_029032672.1

17. 3-hydroxyacyl-CoA dehydratase (3-hydroxyhexadecanoyl-CoA), EC 4.2.1.74
   (S)-3-Hydroxyhexadecanoyl-CoA <-> H2O + Trans-Hexadec-2-enoyl-CoA  (cytosol)
   Genes: WP_029029804.1 or WP_029031352.1 or WP_029032239.1 or WP_029032365.1 or WP_084327357.1

18. Acetyl-CoA C-acetyltransferase, EC 2.3.1.9
   2 Acetyl-CoA <-> Acetoacetyl-CoA + Coenzyme A  (cytosol)
   Genes: WP_029030053.1 or WP_029030603.1 or WP_029031044.1 or WP_029032671.1 or WP_043538933.1

19. 3-hydroxyacyl-CoA dehydrogenase (acetoacetyl-CoA), EC 1.1.1.35
   Acetoacetyl-CoA + H+ + Nicotinamide adenine dinucleotide - reduced <-> (S)-3-Hydroxybutanoyl-CoA + Nicotinamide adenine dinucleotide  (cytosol)
   Genes: WP_043538790.1

20. 3-hydroxyacyl-CoA dehydrogenase (acetoacetyl-CoA), EC 1.1.1.35
   (S)-3-Hydroxybutanoyl-CoA + Nicotinamide adenine dinucleotide -> Acetoacetyl-CoA + H+ + Nicotinamide adenine dinucleotide - reduced  (cytosol)
   Genes: WP_029031209.1 or WP_029032793.1 or WP_084327357.1 or WP_084327421.1

21. Acetyl-CoA C-acyltransferase (butanoyl-CoA) (r), EC 2.3.1.9
   Acetyl-CoA + Butanoyl-CoA <-> 3-Oxohexanoyl-CoA + Coenzyme A  (cytosol)
   Genes: WP_029032671.1 or WP_043538933.1

22. 3-hydroxyacyl-CoA dehydrogenase (3-oxohexanoyl-CoA), EC 1.1.1.35
   3-Oxohexanoyl-CoA + H+ + Nicotinamide adenine dinucleotide - reduced <-> (S)-3-Hydroxyhexanoyl-CoA + Nicotinamide adenine dinucleotide  (cytosol)
   Genes: WP_043538790.1

23. 3-hydroxyacyl-CoA dehydrogenase (3-oxohexanoyl-CoA), EC 1.1.1.35
   (S)-3-Hydroxyhexanoyl-CoA + Nicotinamide adenine dinucleotide -> 3-Oxohexanoyl-CoA + H+ + Nicotinamide adenine dinucleotide - reduced  (cytosol)
   Genes: WP_029032793.1 or WP_084327357.1 or WP_084327421.1

24. Acetyl-CoA C-acyltransferase (hexanoyl-CoA) (r), EC 2.3.1.9
   Acetyl-CoA + Hexanoyl-CoA (n-C6:0CoA) <-> 3-Oxooctanoyl-CoA + Coenzyme A  (cytosol)
   Genes: WP_029032671.1 or WP_043538933.1

25. 3-hydroxyacyl-CoA dehydrogenase (3-oxooctanoyl-CoA), EC 1.1.1.35
   3-Oxooctanoyl-CoA + H+ + Nicotinamide adenine dinucleotide - reduced <-> (S)-3-Hydroxyoctanoyl-CoA + Nicotinamide adenine dinucleotide  (cytosol)
   Genes: WP_043538790.1

26. 3-hydroxyacyl-CoA dehydrogenase (3-oxooctanoyl-CoA), EC 1.1.1.35
   (S)-3-Hydroxyoctanoyl-CoA + Nicotinamide adenine dinucleotide -> 3-Oxooctanoyl-CoA + H+ + Nicotinamide adenine dinucleotide - reduced  (cytosol)
   Genes: WP_029032793.1 or WP_084327357.1 or WP_084327421.1

27. Acetyl-CoA C-acyltransferase (octanoyl-CoA) (r), EC 2.3.1.9
   Acetyl-CoA + Octanoyl-CoA (n-C8:0CoA) <-> 3-Oxodecanoyl-CoA + Coenzyme A  (cytosol)
   Genes: WP_029032671.1 or WP_043538933.1

28. 3-hydroxyacyl-CoA dehydrogenase (3-oxodecanoyl-CoA), EC 1.1.1.35
   3-Oxodecanoyl-CoA + H+ + Nicotinamide adenine dinucleotide - reduced <-> (S)-3-Hydroxydecanoyl-CoA + Nicotinamide adenine dinucleotide  (cytosol)
   Genes: WP_043538790.1

29. 3-hydroxyacyl-CoA dehydratase (3-hydroxydecanoyl-CoA), EC 4.2.1.74
   (S)-3-Hydroxydecanoyl-CoA <-> Trans-Dec-2-enoyl-CoA + H2O  (cytosol)
   Genes: WP_029029804.1 or WP_029031352.1 or WP_029032239.1 or WP_029032365.1 or WP_084327357.1

30. Acyl-CoA dehydrogenase (decanoyl-CoA), EC 1.3.99.3
   Decanoyl-CoA (n-C10:0CoA) + Flavin adenine dinucleotide oxidized <-> Trans-Dec-2-enoyl-CoA + Flavin adenine dinucleotide reduced  (cytosol)
   Genes: WP_029029488.1 or WP_029030168.1 or WP_029032366.1 or WP_029032672.1

31. 3-hydroxyacyl-CoA dehydrogenase (3-oxodecanoyl-CoA), EC 1.1.1.35
   (S)-3-Hydroxydecanoyl-CoA + Nicotinamide adenine dinucleotide -> 3-Oxodecanoyl-CoA + H+ + Nicotinamide adenine dinucleotide - reduced  (cytosol)
   Genes: WP_029032793.1 or WP_084327357.1 or WP_084327421.1

32. Acetyl-CoA C-acyltransferase (decanoyl-CoA) (r), EC 2.3.1.9
   3-Oxododecanoyl-CoA + Coenzyme A -> Acetyl-CoA + Decanoyl-CoA (n-C10:0CoA)  (cytosol)
   Genes: WP_029032671.1 or WP_043538933.1

33. Acetyl-CoA C-acyltransferase (dodecanoyl-CoA) (r), EC 2.3.1.9
   Acetyl-CoA + Dodecanoyl-CoA (n-C12:0CoA) <-> 3-Oxotetradecanoyl-CoA + Coenzyme A  (cytosol)
   Genes: WP_029032671.1 or WP_043538933.1

34. 3-hydroxyacyl-CoA dehydrogenase (3-oxotetradecanoyl-CoA), EC 1.1.1.35
   3-Oxotetradecanoyl-CoA + H+ + Nicotinamide adenine dinucleotide - reduced <-> (S)-3-Hydroxytetradecanoyl-CoA + Nicotinamide adenine dinucleotide  (cytosol)
   Genes: WP_043538790.1

35. 3-hydroxyacyl-CoA dehydrogenase (3-oxotetradecanoyl-CoA), EC 1.1.1.35
   (S)-3-Hydroxytetradecanoyl-CoA + Nicotinamide adenine dinucleotide -> 3-Oxotetradecanoyl-CoA + H+ + Nicotinamide adenine dinucleotide - reduced  (cytosol)
   Genes: WP_029032793.1 or WP_084327357.1 or WP_084327421.1

36. Acetyl-CoA C-acyltransferase (tetradecanoyl-CoA) (r), EC 2.3.1.9
   Acetyl-CoA + Tetradecanoyl-CoA (n-C14:0CoA) <-> 3-Oxohexadecanoyl-CoA + Coenzyme A  (cytosol)
   Genes: WP_029032671.1 or WP_043538933.1

37. 3-hydroxyacyl-CoA dehydrogenase (3-oxohexadecanoyl-CoA), EC 1.1.1.35
   3-Oxohexadecanoyl-CoA + H+ + Nicotinamide adenine dinucleotide - reduced <-> (S)-3-Hydroxyhexadecanoyl-CoA + Nicotinamide adenine dinucleotide  (cytosol)
   Genes: WP_043538790.1

38. 3-hydroxyacyl-CoA dehydrogenase (3-oxohexadecanoyl-CoA), EC 1.1.1.35
   (S)-3-Hydroxyhexadecanoyl-CoA + Nicotinamide adenine dinucleotide -> 3-Oxohexadecanoyl-CoA + H+ + Nicotinamide adenine dinucleotide - reduced  (cytosol)
   Genes: WP_029032793.1 or WP_084327357.1 or WP_084327421.1

39. Acetyl-CoA acyltransferase (hexadecanoyl-CoA), (r)
   3-Oxooctadecanoyl-CoA + Coenzyme A <-> Acetyl-CoA + Palmitoyl-CoA (n-C16:0CoA)  (cytosol)
   Genes: WP_029032671.1 or WP_043538933.1

40. Acetyl-CoA carboxylase, EC 6.4.1.2
   Acetyl-CoA + ATP + Bicarbonate -> ADP + H+ + Malonyl-CoA + Phosphate  (cytosol)
   Genes: WP_029030324.1 and WP_029030954.1 and WP_029030955.1 and WP_084327345.1

41. Malonyl-CoA-ACP transacylase, EC 2.3.1.86
   Acyl carrier protein + Malonyl-CoA <-> Coenzyme A + Malonyl-[acyl-carrier protein]  (cytosol)
   Genes: WP_029029996.1

42. Fatty acid biosynthesis (n-C12:0)
   Acetoacetyl-ACP + 14 H+ + 4 Malonyl-[acyl-carrier protein] + 10 Nicotinamide adenine dinucleotide phosphate - reduced -> 4 Acyl carrier protein + 4 CO2 + Dodecanoyl-ACP (n-C12:0ACP) + 5 H2O + 10 Nicotinamide adenine dinucleotide phosphate  (cytosol)
   Genes: (WP_029029997.1 and WP_029029999.1 and WP_029030974.1 and WP_029030976.1) or (WP_029029997.1 and WP_029030974.1 and WP_029030975.1 and WP_029030976.1)

43. Acetyl-CoA ACP transacylase, EC 2.3.1.86
   Acyl carrier protein + Acetyl-CoA <-> Acetyl-ACP + Coenzyme A  (cytosol)
   Genes: WP_029029713.1 or WP_029029999.1 or WP_029030975.1 or (WP_029029713.1 and WP_029029998.1)

44. Beta-ketoacyl-ACP synthase, EC 2.3.1.86
   Acetyl-ACP + H+ + Malonyl-[acyl-carrier protein] -> Acyl carrier protein + Acetoacetyl-ACP + CO2  (cytosol)
   Genes: WP_029029713.1 or WP_029029999.1 or WP_029030975.1

45. Fatty acid biosynthesis (n-C14:0)
   Acetoacetyl-ACP + 17 H+ + 5 Malonyl-[acyl-carrier protein] + 12 Nicotinamide adenine dinucleotide phosphate - reduced -> 5 Acyl carrier protein + 5 CO2 + 6 H2O + Myristoyl-ACP (n-C14:0ACP) + 12 Nicotinamide adenine dinucleotide phosphate  (cytosol)
   Genes: (WP_029029997.1 and WP_029029999.1 and WP_029030974.1 and WP_029030976.1) or (WP_029029997.1 and WP_029030974.1 and WP_029030975.1 and WP_029030976.1)

46. Fatty acid biosynthesis (n-C16:0)
   Acetoacetyl-ACP + 20 H+ + 6 Malonyl-[acyl-carrier protein] + 14 Nicotinamide adenine dinucleotide phosphate - reduced -> 6 Acyl carrier protein + 6 CO2 + 7 H2O + 14 Nicotinamide adenine dinucleotide phosphate + Palmitoyl-ACP (n-C16:0ACP)  (cytosol)
   Genes: (WP_029029997.1 and WP_029029999.1 and WP_029030974.1 and WP_029030976.1) or (WP_029029997.1 and WP_029030974.1 and WP_029030975.1 and WP_029030976.1)

47. 3-hydroxy-myristoyl-ACP synthesis
   Dodecanoyl-ACP (n-C12:0ACP) + 2 H+ + Malonyl-[acyl-carrier protein] + Nicotinamide adenine dinucleotide phosphate - reduced -> (R)-3-Hydroxytetradecanoyl-[acyl-carrier protein] + Acyl carrier protein + CO2 + Nicotinamide adenine dinucleotide phosphate  (cytosol)
   Genes: (WP_029029997.1 and WP_029029999.1) or (WP_029029997.1 and WP_029030975.1)

48. Beta-ketoacyl-ACP synthase (2), EC 2.3.1.180
   Acetyl-CoA + H+ + Malonyl-[acyl-carrier protein] -> Acetoacetyl-ACP + CO2 + Coenzyme A  (cytosol)
   Genes: WP_029029713.1 or WP_029029999.1

49. Malonyl-ACP decarboxylase, EC 4.1.1.87
   H+ + Malonyl-[acyl-carrier protein] -> Acetyl-ACP + CO2  (cytosol)
   Genes: WP_029029713.1 or WP_029029999.1 or WP_029030975.1

50. 3-hydroxyacyl-CoA dehydrogenase (3-oxododecanoyl-CoA), EC 1.1.1.35
   3-Oxododecanoyl-CoA + H+ + Nicotinamide adenine dinucleotide - reduced <-> (S)-3-Hydroxydodecanoyl-CoA + Nicotinamide adenine dinucleotide  (cytosol)
   Genes: WP_043538790.1

51. 3-hydroxyacyl-CoA dehydrogenase (3-oxododecanoyl-CoA), EC 1.1.1.35
   (S)-3-Hydroxydodecanoyl-CoA + Nicotinamide adenine dinucleotide -> 3-Oxododecanoyl-CoA + H+ + Nicotinamide adenine dinucleotide - reduced  (cytosol)
   Genes: WP_029032793.1 or WP_084327357.1 or WP_084327421.1

52. 3-hydroxyacyl-CoA dehydrogenase (3-oxooctadecanoyl-CoA), peroxisomal, EC 1.1.1.35
   3-Oxooctadecanoyl-CoA + H+ + Nicotinamide adenine dinucleotide - reduced <-> (S)-3-Hydroxyoctadecanoyl-CoA + Nicotinamide adenine dinucleotide  (cytosol)
   Genes: WP_043538790.1

53. 3-hydroxyacyl-CoA dehydrogenase (3-oxooctadecanoyl-CoA), EC 1.1.1.35
   (S)-3-Hydroxyoctadecanoyl-CoA + Nicotinamide adenine dinucleotide -> 3-Oxooctadecanoyl-CoA + H+ + Nicotinamide adenine dinucleotide - reduced  (cytosol)
   Genes: WP_084327357.1 or WP_084327421.1

Genes: WP_029030053.1, WP_029030603.1, WP_029031044.1, WP_029032671.1, WP_043538933.1, WP_029030324.1, WP_029030954.1, WP_029030955.1, WP_084327345.1, WP_029029488.1, WP_029030168.1, WP_029032366.1, WP_029032672.1, WP_029029713.1, WP_029029999.1, WP_029030975.1, WP_029029998.1, WP_029029997.1, WP_029030974.1, WP_029030976.1, WP_029029804.1, WP_029031352.1, WP_029032365.1, WP_084327357.1, WP_084327421.1, WP_029031209.1, WP_029032239.1, WP_043538790.1, WP_029032793.1, WP_029029996.1

Subsystem: Membrane Lipid Metabolism